Organism: Oryza alta
Source: MapMan bin assignment (PLAZA 5.0)

Genes assigned to this bin (2):
- GWHGAZTO042341
- GWHGAZTO089996

MapMan bin: Cell cycle organisation > organelle division > plastid division > plastid-nucleoid partitioning factor (YLMG1)
Identifier: 13.6.1.6
Parent bin: Cell cycle organisation > organelle division > plastid division
